Roseitalea-porphyridii (paromita98/RECONSTRUCTION-OF-GENOME-SCALE-METABOLIC-MODEL): L-leucine degradation IV (Stickland reaction)
Organism: Roseitalea porphyridii
3 reactions and 1 gene.

1. L-Leucine:2-oxoglutarate aminotransferase (rxn00806_c0), EC 2.6.1.42
   2-Oxoglutarate + L-Leucine <-> L-Glutamate + 4MOP  (cytosol)
   Genes: NZ_CP036532_1_2808975_2808109
   KEGG R01090; MetaNetX MNXR96229

2. L-Valine:2-oxoglutarate aminotransferase (rxn00903_c0), EC 2.6.1.42
   2-Oxoglutarate + L-Valine <-> L-Glutamate + 3-Methyl-2-oxobutanoate  (cytosol)
   Genes: NZ_CP036532_1_2808975_2808109
   KEGG R01214; MetaNetX MNXR96230

3. L-Isoleucine:2-oxoglutarate aminotransferase (rxn01575_c0), EC 2.6.1.42
   2-Oxoglutarate + L-Isoleucine <-> L-Glutamate + 3MOP  (cytosol)
   Genes: NZ_CP036532_1_2808975_2808109
   KEGG R02199; MetaNetX MNXR96228